Organism: Oryza barthii. Proteins placed by automatic annotation (unreviewed entries).

Sub-pathway: L-tryptophan from chorismate
Step 4 of 5: indole-3-glycerol-phosphate synthase (EC 4.1.1.48). Genes: OBART04G15470 (A0A0D3FWU6), OBART08G10350 (A0A0D3GYW5), OBART09G02430 (A0A0D3H480)
  1-(2-carboxyphenylamino)-1-deoxy-D-ribulose 5-phosphate + H(+) = (1S,2R)-1-C-(indol-3-yl)glycerol 3-phosphate + CO2 + H2O [RHEA:23476]
Step 5 of 5: tryptophan synthase (EC 4.2.1.20). Genes: OBART03G37380 (A0A0D3FQ61), OBART03G37390 (A0A0D3FQ63), OBART07G05270 (A0A0D3GN11), OBART08G02260 (A0A0D3GW51)
  (1S,2R)-1-C-(indol-3-yl)glycerol 3-phosphate + L-serine = D-glyceraldehyde 3-phosphate + L-tryptophan + H2O [RHEA:10532]

Not placed at a step:
Other members. Genes: OBART02G11530 (A0A0D3F3D1), OBART03G11580 (A0A0D3FGK2), OBART03G39490 (A0A0D3FQV5)

Pathway: L-tryptophan biosynthesis (amino-acid biosynthesis) in Oryza barthii.
